Organism: Rattus norvegicus (translated from human by orthology)
Evidence: text mining, prediction, high-throughput screens or automatic expansion of pathway diagrams; not curated as such by hand

Text-mined or predicted regulation:
Fos (Protein c-Fos) regulates transcription of [this gene product] [PAZAR, DoRothEA confidence D; PMID 20139302]
Transcription factors without a cited paper, each regulates transcription of [this gene product]: A0A8I5ZMQ8, A6KC47, Ets1, Foxa1, Gata3, Hnf4a, Spi1, Tfap2c [PAZAR, DoRothEA confidence D]; A6JIQ4, Sp1 [ENCODE-proximal]; E2f4 [ARACNe-GTEx, PAZAR, DoRothEA confidence D]

Target: A6I9M3
Identifier: A6I9M3